EMBL GEMs Salegentibacter salegens ACAM 48: Cysteine Metabolism
Organism: Salegentibacter salegens ACAM 48
11 reactions and 22 genes.
The model file names no subsystems; reactions are grouped by the subsystem or pathway that their identifiers have in BiGG, VMH, KEGG or MetaCyc, so a group may be only a fragment of its pathway.

- Cys-Gly + H2O → L-Cysteine + Glycine in the cytosol. Alanyl aminopeptidase (cys-gly) (EC 3.4.13.18), encoded by WP_079734547.1 or WP_079735074.1 or WP_079736104.1 or WP_079736314.1.
- L-Cysteine + H2O → Hydrogen sulfide + Ammonium + Pyruvate in the cytosol. Cysteine Desulfhydrase (EC 4.4.1.8), encoded by WP_079733833.1 or WP_079735316.1 or WP_079735960.1.
- O-Acetyl-L-serine + Hydrogen sulfide → Acetate + L-Cysteine + H+ in the cytosol. Cysteine synthase (EC 2.5.1.65), encoded by WP_079733830.1 or WP_079734933.1.
- L-Cysteine → L-Alanine + Sulfur in the cytosol. Cysteine desulfurase, encoded by WP_079735074.1.
- 2-Oxoglutarate + L-Cysteine ⇌ L-Glutamate + Mercaptopyruvate in the cytosol. Cysteine transaminase (EC 2.6.1.3), encoded by WP_079733851.1.
- ATP + GTP + H2O + Sulfate → Adenosine 5'-phosphosulfate + GDP + Phosphate + Diphosphate in the cytosol. Sulfate adenyltransferase (EC 2.7.7.4), encoded by WP_079736068.1 or (WP_079733461.1 and WP_079736479.1).
- Adenosine 5'-phosphosulfate + ATP → ADP + H+ + 3'-Phosphoadenylyl sulfate in the cytosol. Adenylyl-sulfate kinase (EC 2.7.1.25), encoded by WP_079736009.1 or WP_079736480.1 or (WP_079733461.1 and WP_079736479.1).
- 3'-Phosphoadenylyl sulfate + Reduced thioredoxin → 2 H+ + Adenosine 3',5'-bisphosphate + Sulfite + Oxidized thioredoxin in the cytosol. Phosphoadenylyl-sulfate reductase (thioredoxin) (EC 1.8.4.8), encoded by WP_075325050.1 or WP_079733835.1 or (WP_075325050.1 and WP_079733835.1) or (WP_079733835.1 and WP_079735356.1).
- H2O + Adenosine 3',5'-bisphosphate → AMP + Phosphate in the cytosol. 3',5'-bisphosphate nucleotidase (EC 3.1.3.7), encoded by WP_079733459.1 or WP_079733467.1 or WP_079735900.1.
- Acetyl-CoA + L-Serine ⇌ O-Acetyl-L-serine + CoA in the cytosol. Serine O-acetyltransferase (EC 2.3.1.30), encoded by WP_079734934.1.
- O-Acetyl-L-serine + Thiosulfate → Acetate + S-Sulfo-L-cysteine in the cytosol. O-acetyl-L-serine sulfhydrylase (EC 2.5.1.47), encoded by WP_079734933.1.

Genes: WP_079736009.1, WP_079736480.1, WP_079733461.1, WP_079736479.1, WP_079734547.1, WP_079735074.1, WP_079736104.1, WP_079736314.1, WP_079733459.1, WP_079733467.1, WP_079735900.1, WP_079733833.1, WP_079735316.1, WP_079735960.1, WP_079733830.1, WP_079734933.1, WP_079733851.1, WP_075325050.1, WP_079733835.1, WP_079735356.1, WP_079736068.1, WP_079734934.1